Organism: Sphingomonas carotinifaciens. Proteins placed by automatic annotation (unreviewed entries).

Sub-pathway: L-glutamate from L-proline
Step 2 of 2: L-glutamate gamma-semialdehyde dehydrogenase (EC 1.2.1.88); proline dehydrogenase (EC 1.5.5.2). Genes: SAMN05216557_10362 (A0A1G7KCD1)
  L-glutamate 5-semialdehyde + NAD(+) + H2O = L-glutamate + NADH + 2 H(+) [RHEA:30235]
  L-proline + a quinone = (S)-1-pyrroline-5-carboxylate + a quinol + H(+) [RHEA:23784]

Pathway: L-proline degradation into L-glutamate (amino-acid degradation) in Sphingomonas carotinifaciens.
